Protein biosynthesis > cytosolic ribosome > small subunit (SSU) > SSU proteome > RPS11 component
Chondrus crispus, MapMan bin assignment (Mercator4 X4, Ensembl Plants 39)

Identifier: 17.1.2.1.12
Parent bin: Protein biosynthesis > cytosolic ribosome > small subunit (SSU) > SSU proteome

Genes assigned to this bin (1):
- CHC_T00010298001 (40S ribosomal protein S11)
